# Predicted complex EPHA3-LRRIQ1-MARCHF1
Organism: Homo sapiens
Complex Portal accession: CPX-13627

Components:
1. EPHA3 (Ephrin type-A receptor 3, UniProt P29320)
2. MARCHF1 (E3 ubiquitin-protein ligase MARCHF1, UniProt Q8TCQ1)
3. LRRIQ1 (Leucine-rich repeat- and IQ domain-containing protein 1, UniProt Q96JM4)

hu.MAP: huMAP3_12979.1
Evidence: machine learning method evidence used in automatic assertion (ECO:0008004)